Glycerol degradation via glycerol kinase pathway in Streptococcus equi subsp. equi 4047

Class: Polyol metabolism. Proteins placed by automatic annotation (unreviewed entries).

Sub-pathway: sn-glycerol 3-phosphate from glycerol
Step 1 of 1: glycerol kinase (EC 2.7.1.30). Genes: glpK (SEQ_1820, C0M7L6)
  glycerol + ATP = sn-glycerol 3-phosphate + ADP + H(+) [RHEA:21644]
